A KEGG organism pathway
Organism: Echinicola soli (Prokaryotes > Bacteria > Bacteroidota > Echinicola)
Projected from a reference pathway through KEGG orthologs, so not all of it need apply to this organism.
Only part of this genome's gene assignments is listed here.

Reactions
* L-Selenocysteine => L-Alanine + Hydrogen selenide. L-Selenocysteine + Reduced acceptor <=> Hydrogen selenide + L-Alanine + Acceptor (R03599, EC 4.4.1.16). Catalysed by cysteine desulfurase / selenocysteine lyase: FKX85_14455.
* Selenate => Adenylyl selenate. ATP + Selenate <=> Diphosphate + Adenylyl selenate (R04929, EC 2.7.7.4). Catalysed by sulfate adenylyltransferase subunit 1: FKX85_05945; sulfate adenylyltransferase subunit 2: cysD (FKX85_05950).
* Se-Methyl-L-selenocysteine => Methaneselenol. Se-Methyl-L-selenocysteine + H2O <=> Pyruvate + Ammonia + Methaneselenol (R09366, EC 4.4.1.1). Catalysed by cystathionine gamma-lyase: FKX85_09890.
* L-Selenocysteine => L-Selenocystathionine. O-Phosphorylhomoserine + L-Selenocysteine <=> L-Selenocystathionine + Orthophosphate (R04944, EC 2.5.1.48). Catalysed by cystathionine gamma-synthase: FKX85_08405.
* Selenohomocysteine => L-Selenomethionine. Selenohomocysteine + 5-Methyltetrahydropteroyltri-L-glutamate <=> L-Selenomethionine + Tetrahydropteroyltri-L-glutamate (R09365, EC 2.1.1.13, 2.1.1.14). Catalysed by 5-methyltetrahydrofolate--homocysteine methyltransferase: FKX85_15170, metH (FKX85_15175); 5-methyltetrahydropteroyltriglutamate--homocysteine methyltransferase: metE (FKX85_12280).
* L-Selenomethionine => Methaneselenol. L-Selenomethionine + H2O <=> Methaneselenol + Ammonia + 2-Oxobutanoate (R04770, EC 4.4.1.1). Catalysed by cystathionine gamma-lyase: FKX85_09890.
* L-Selenomethionine => Selenomethionyl-tRNA(Met). ATP + L-Selenomethionine + tRNA(Met) <=> AMP + Diphosphate + Selenomethionyl-tRNA(Met) (R04773, EC 6.1.1.10). Catalysed by methionyl-tRNA synthetase: metG (FKX85_10835).
* L-Selenocysteine => L-Selenocystathionine. O-Succinyl-L-homoserine + L-Selenocysteine <=> L-Selenocystathionine + Succinate (R04946, EC 2.5.1.48). Catalysed by cystathionine gamma-synthase: FKX85_08405.
* Selenite => Hydrogen selenide. Hydrogen selenide + 3 NADP+ + 3 H2O <=> Selenite + 3 NADPH + 5 H+ (R03596, EC 1.8.1.9). Catalysed by thioredoxin reductase (NADPH): trxB (FKX85_16270), FKX85_21345.
* Methylselenic acid => Methaneselenol. 2 NADPH + 2 H+ + Methylselenic acid <=> 2 NADP+ + 2 H2O + Methaneselenol (R09372, EC 1.8.1.9). Catalysed by thioredoxin reductase (NADPH): trxB, FKX85_21345.

The pathway described above: Selenocompound metabolism - Echinicola soli
KEGG pathway echi00450
Class: Metabolism > Metabolism of other amino acids
